Organism: Oryza sativa Kitaake
Source: MapMan bin assignment (PLAZA 5.0)

Genes assigned to this bin (1):
- OsKitaake05g126400

MapMan bin: Protein translocation > nucleus > nucleocytoplasmic transport > nuclear pore complex (NPC) > nuclear basket > nucleoporin (NUP50)
Identifier: 23.5.1.1.5.1
Parent bin: Protein translocation > nucleus > nucleocytoplasmic transport > nuclear pore complex (NPC) > nuclear basket
